# RNA processing > pre-mRNA splicing > U12-type-intron-specific minor spliceosome > U11/U12 small nuclear ribonucleoprotein particle (snRNP)

Organism: Hordeum vulgare
Source: MapMan bin assignment (PLAZA 5.0)

RNA processing > pre-mRNA splicing > U12-type-intron-specific minor spliceosome > U11/U12 small nuclear ribonucleoprotein particle (snRNP) > protein factor (U11/U12-20K) (1):
Horvu_MOREX_3H01G225800

RNA processing > pre-mRNA splicing > U12-type-intron-specific minor spliceosome > U11/U12 small nuclear ribonucleoprotein particle (snRNP) > protein factor (U11/U12-25K) (1):
Horvu_MOREX_2H01G680200

RNA processing > pre-mRNA splicing > U12-type-intron-specific minor spliceosome > U11/U12 small nuclear ribonucleoprotein particle (snRNP) > protein factor (U11/U12-65K) (2):
- Horvu_MOREX_6H01G112500
- Horvu_MOREX_1H01G279600

Identifier: 16.2.4.2
Parent bin: RNA processing > pre-mRNA splicing > U12-type-intron-specific minor spliceosome
Child terms with annotated genes: RNA processing > pre-mRNA splicing > U12-type-intron-specific minor spliceosome > U11/U12 small nuclear ribonucleoprotein particle (snRNP) > protein factor (U11/U12-20K) (1); RNA processing > pre-mRNA splicing > U12-type-intron-specific minor spliceosome > U11/U12 small nuclear ribonucleoprotein particle (snRNP) > protein factor (U11/U12-25K) (1); RNA processing > pre-mRNA splicing > U12-type-intron-specific minor spliceosome > U11/U12 small nuclear ribonucleoprotein particle (snRNP) > protein factor (U11/U12-65K) (2)
